Organism: Cumberlandia monodonta. Proteins placed by automatic annotation (unreviewed entries).

Member: cytochrome-c oxidase (EC 7.1.1.9). Genes: COI (V5RMJ5), cox1 (A0A1B2TS06)
  4 Fe(II)-[cytochrome c] + O2 + 8 H(+)(in) = 4 Fe(III)-[cytochrome c] + 2 H2O + 4 H(+)(out) [RHEA:11436]

Pathway: oxidative phosphorylation (energy metabolism) in Cumberlandia monodonta.
